# Protein modification > glycosylation > N-linked glycosylation > oligosaccharyl transferase (OST) complex > component OST1

Organism: Medicago truncatula
Source: MapMan bin assignment (PLAZA 5.0)

Genes assigned to this bin (2):
- Medtr1g094870
- Medtr3g115980

Identifier: 18.1.1.5.1
Parent bin: Protein modification > glycosylation > N-linked glycosylation > oligosaccharyl transferase (OST) complex
